Organism: Pontibacillus yanchengensis Y32. Proteins placed by automatic annotation (unreviewed entries).

Member: carnitine 3-dehydrogenase (EC 1.1.1.108). Genes: N782_19540 (A0A0A2T6K8)
  carnitine + NAD(+) = 3-dehydrocarnitine + NADH + H(+) [RHEA:19265]

Pathway: carnitine metabolism (amine and polyamine metabolism) in Pontibacillus yanchengensis Y32.
